Novobiocin biosynthesis - Neisseria dentiae
KEGG pathway ndn00401
Organism: Neisseria dentiae (Prokaryotes > Bacteria > Betaproteobacteria > Neisseria)
Genes are placed on KEGG's reference pathway by orthology. The organism may not use every step.
Class: Metabolism > Biosynthesis of other secondary metabolites

Reactions
L-Tyrosine <=> 3-(4-Hydroxyphenyl)pyruvate. L-Tyrosine + 2-Oxoglutarate <=> 3-(4-Hydroxyphenyl)pyruvate + L-Glutamate (R00734, EC 2.6.1.1, 2.6.1.57, 2.6.1.9). Catalysed by aspartate aminotransferase: H3L92_07180; histidinol-phosphate aminotransferase: H3L92_06485; aromatic-amino-acid transaminase: H3L92_03945.
Prephenate => 3-(4-Hydroxyphenyl)pyruvate. Prephenate + NAD+ <=> 3-(4-Hydroxyphenyl)pyruvate + CO2 + NADH + H+ (R01728, EC 1.3.1.12). Catalysed by prephenate dehydrogenase: H3L92_07865.
